D-alanine biosynthesis in Blastococcus colisei

Class: Amino-acid biosynthesis. Proteins placed by automatic annotation (unreviewed entries).

Sub-pathway: D-alanine from L-alanine
Step 1 of 1: alanine racemase (EC 5.1.1.1). Genes: FHU33_0760 (A0A543PBD7)
  L-alanine = D-alanine [RHEA:20249]
